MapMan bin: Solute transport > carrier-mediated transport > APC superfamily > SulP family > sulfate transporter (SULTR)
Species: Coffea canephora
Database: MapMan bin assignment (PLAZA 5.0)
Identifier: 24.2.3.1.1
Parent bin: Solute transport > carrier-mediated transport > APC superfamily > SulP family

Genes assigned to this bin (9):
Cc01_g19130, Cc11_g08520, Cc02_g21760, Cc07_g15540, Cc03_g04180, Cc10_g05870, Cc04_g03500, Cc06_g09490, Cc02_g08490
